# Cobalamin transport and metabolism - Mycobacterium gallinarum
KEGG pathway mgau04980
Organism: Mycobacterium gallinarum (Prokaryotes > Bacteria > Actinomycetota > Mycobacterium)
Projected from a reference pathway through KEGG orthologs, so not all of it need apply to this organism.
Class: Organismal Systems > Digestive system

## Interactions and regulation (reference wiring, genes placed by orthology)
- Key: -> activation, -| inhibition, => induced expression, =| repressed expression, --- binding, -+- dissociation, ..> indirect effect, -/- lost interaction, ... state change.
- MGALJ_27100 [MMAB] -> Cob(II)alamin (binding/association)
- Cobamide coenzyme -> mutA/MGALJ_12650 [MUT]
- Cobamide coenzyme --- MGALJ_12670 [MMAA]/MGALJ_26460 [MMAA]
- MGALJ_12670 [MMAA]/MGALJ_26460 [MMAA] --- mutA/MGALJ_12650 [MUT]

## Genes
- MGALJ_27100: cob(I)yrinic acid a,c-diamide adenosyltransferase [K00798; EC 2.5.1.17]
- MGALJ_12670: ATPase/protein kinase [K07588; EC 3.6.5.-]
- MGALJ_26460: LAO/AO transport system ATPase [K07588; EC 3.6.5.-]
- mutA (MGALJ_12640): methylmalonyl-CoA mutase small subunit [K01847; EC 5.4.99.2]
- MGALJ_12650: hypothetical protein [K01847; EC 5.4.99.2]
- MGALJ_14140: 5-methyltetrahydrofolate--homocysteine methyltransferase MetH [K00548; EC 2.1.1.13]
